EMBL GEMs Bordetella avium 197N: Glycolysis / Gluconeogenesis
Organism: Bordetella avium 197N
18 reactions and 21 genes.
The model file names no subsystems; reactions are grouped by the subsystem or pathway that their identifiers have in BiGG, VMH, KEGG or MetaCyc, so a group may be only a fragment of its pathway.

reaction | equation | compartment | EC | gene rule | PMID
Enolase | D-Glycerate 2-phosphate ⇌ H2O + Phosphoenolpyruvate | cytosol | 4.2.1.11 | eno [WP_012416848_1] | -
Pyruvate kinase | ADP + H+ + Phosphoenolpyruvate → ATP + Pyruvate | cytosol | 2.7.1.40 | pyk [WP_012416394_1] or fabF [WP_039051629_1] | -
Pyruvate dehydrogenase | Coenzyme A + Nicotinamide adenine dinucleotide + Pyruvate → Acetyl-CoA + CO2 + Nicotinamide adenine dinucleotide - reduced | cytosol | 2.3.1.12 | (WP_012416887.1 and WP_012417332.1 and WP_012417333.1) or (WP_012417332.1 and WP_012417333.1 and WP_012417334.1) | -
Phosphoenolpyruvate synthase | ATP + H2O + Pyruvate → AMP + 2 H+ + Phosphoenolpyruvate + Phosphate | cytosol | 2.7.9.2 | ppsA [WP_012417421_1] | -
Fructose-bisphosphate aldolase | D-Fructose 1,6-bisphosphate ⇌ Dihydroxyacetone phosphate + Glyceraldehyde 3-phosphate | cytosol | 4.1.2.13 | fba [WP_012416580_1] | -
Triose-phosphate isomerase | Dihydroxyacetone phosphate ⇌ Glyceraldehyde 3-phosphate | cytosol | 5.3.1.1 | tpiA [WP_012418301_1] | -
Fructose 6-phosphate aldolase | D-Fructose 6-phosphate ⇌ Dihydroxyacetone + Glyceraldehyde 3-phosphate | cytosol | 4.1.2 | - | -
Glyceraldehyde-3-phosphate dehydrogenase | Glyceraldehyde 3-phosphate + Nicotinamide adenine dinucleotide + Phosphate ⇌ 3-Phospho-D-glyceroyl phosphate + H+ + Nicotinamide adenine dinucleotide - reduced | cytosol | 1.2.1.59 | gap [WP_012416556_1] | -
Phosphoglycerate kinase | 3-Phospho-D-glycerate + ATP ⇌ 3-Phospho-D-glyceroyl phosphate + ADP | cytosol | 2.7.2.3 | WP_012416557.1 | -
Fructose-bisphosphatase | D-Fructose 1,6-bisphosphate + H2O → D-Fructose 6-phosphate + Phosphate | cytosol | 3.1.3.11 | U0029_RS07270 [WP_012417822_1] or U0029_RS04715 [WP_012418203_1] | -
Glucose-6-phosphate isomerase | D-Glucose 6-phosphate ⇌ D-Fructose 6-phosphate | cytosol | 5.3.1.9 | WP_012416215.1 | -
Glycine-cleavage complex | Nicotinamide adenine dinucleotide + Dihydrolipolprotein → H+ + Nicotinamide adenine dinucleotide - reduced + Lipoylprotein | cytosol | 1.8.1.4 | WP_012417638.1 | -
Hexokinase (D-glucose:ATP) | ATP + D-Glucose → ADP + D-Glucose 6-phosphate + H+ | cytosol | 2.7.1.2 | - | -
PEPCK re | GTP + Oxaloacetate → CO2 + GDP + Phosphoenolpyruvate | cytosol | 4.1.1.32 | WP_012417297.1 | -
Phosphoglycerate mutase | D-Glycerate 2-phosphate ⇌ 3-Phospho-D-glycerate | cytosol | 5.4.2.12 | gpmA [WP_012415946_1] or U0029_RS01135 [WP_012418828_1] | -
Glycogen phosphorylase | Glycogen + Phosphate → D-Glucose 1-phosphate | cytosol | - | - | -
Glucose-1-phosphate adenylyltransferase | ATP + D-Glucose 1-phosphate + H+ → ADPglucose + Diphosphate | cytosol | 2.7.7.27 | WP_012418409.1 | -
Glycogen synthase (ADPGlc) | ADPglucose → ADP + Glycogen + H+ | cytosol | 2.4.1.21 | U0029_RS16680 [WP_012415796_1] | -

Genes: eno, fba, U0029_RS07270, U0029_RS04715, gap, WP_012417638.1, U0029_RS16680, WP_012418409.1, WP_012416887.1, WP_012417332.1, WP_012417333.1, WP_012417334.1, WP_012417297.1, WP_012416215.1, WP_012416557.1, gpmA, U0029_RS01135, ppsA, pyk, fabF, tpiA